MapMan bin: Protein homeostasis > ubiquitin-proteasome system > N-degron pathways > Arg/N-degron pathway > Arg/N-recognin activities
Species: Oryza alta
Database: MapMan bin assignment (PLAZA 5.0)
Identifier: 19.2.1.2.2
Parent bin: Protein homeostasis > ubiquitin-proteasome system > N-degron pathways > Arg/N-degron pathway
Child terms with annotated genes: Protein homeostasis > ubiquitin-proteasome system > N-degron pathways > Arg/N-degron pathway > Arg/N-recognin activities > type-I-residues E3 ubiquitin ligase (PRT6) (2); Protein homeostasis > ubiquitin-proteasome system > N-degron pathways > Arg/N-degron pathway > Arg/N-recognin activities > type-II-residues E3 ubiquitin ligase (PRT1) (2)

Protein homeostasis > ubiquitin-proteasome system > N-degron pathways > Arg/N-degron pathway > Arg/N-recognin activities > type-I-residues E3 ubiquitin ligase (PRT6) (2):
- GWHGAZTO041232
- GWHGAZTO053274

Protein homeostasis > ubiquitin-proteasome system > N-degron pathways > Arg/N-degron pathway > Arg/N-recognin activities > type-II-residues E3 ubiquitin ligase (PRT1) (2):
- GWHGAZTO019553
- GWHGAZTO071229
